Organism: Salipiger bermudensis HTCC2601. Proteins placed by automatic annotation (unreviewed entries).

Sub-pathway: UMP from uracil
Step 1 of 1: uracil phosphoribosyltransferase (EC 2.4.2.9). Genes: R2601_18268 (Q0FGV9)
  UMP + diphosphate = 5-phospho-alpha-D-ribose 1-diphosphate + uracil [RHEA:13017]

Pathway: UMP biosynthesis via salvage pathway (pyrimidine metabolism) in Salipiger bermudensis HTCC2601.
